Organism: Litorilituus sediminis JCM 17549, genome GCF_004295665.1 (Gammaproteobacteria); 9 of 12 orthologous groups of one pathway present.

- AtpA, FoF1-type ATP synthase, alpha subunit (COG0056; EC 7.1.2.2): EMK97_RS11305 (WP_130602244.1, 513 aa)
- AtpD, FoF1-type ATP synthase, beta subunit (COG0055; EC 7.1.2.2): EMK97_RS11295 (WP_130602240.1, 461 aa)
- AtpG, FoF1-type ATP synthase, gamma subunit (COG0224; EC 7.1.2.2): EMK97_RS11300 (WP_130602242.1, 287 aa)
- AtpH, FoF1-type ATP synthase, delta subunit (COG0712; EC 7.1.2.2): EMK97_RS11310 (WP_130602246.1, 177 aa)
- AtpC, FoF1-type ATP synthase, epsilon subunit (COG0355; EC 7.1.2.2): EMK97_RS11290 (WP_130602238.1, 140 aa)
- AtpB, FoF1-type ATP synthase, membrane subunit a (COG0356; EC 7.1.2.2): EMK97_RS11325 (WP_130602250.1, 261 aa)
- AtpF, FoF1-type ATP synthase, membrane subunit b or b' (COG0711; EC 7.1.2.2): EMK97_RS11315 (WP_130602248.1, 156 aa)
- AtpE, FoF1-type ATP synthase, membrane subunit c/Archaeal/vacuolar-type H+-ATPase, subunit K (COG0636; EC 7.1.2.2): EMK97_RS11320 (WP_118960401.1, 74 aa)
- AtpI, FoF1-type ATP synthase accessory protein AtpI (COG3312; EC 7.1.2.2): EMK97_RS11330 (WP_130602252.1, 130 aa)
Not found in this genome: AtpZ (COG5336), Atp1 (COG5756), AtpR (COG5757)

Pathway or system: FoF1-type ATP synthase.
